Organism: Actibacterium naphthalenivorans. Proteins placed by automatic annotation (unreviewed entries).

Member: ethanolamine ammonia-lyase (EC 4.3.1.7). Genes: eutB (GGR17_000749, A0A840CBM5), eutC (GGR17_000750, A0A840CCA3)
  ethanolamine = acetaldehyde + NH4(+) [RHEA:15313]

Pathway: ethanolamine degradation (amine and polyamine degradation) in Actibacterium naphthalenivorans.
